Organism: Streptomyces angustmyceticus. Proteins placed by automatic annotation (unreviewed entries).

Sub-pathway: cob(II)yrinate a,c-diamide from precorrin-2 (aerobic route)
Step 9 of 10: hydrogenobyrinic acid a,c-diamide synthase (glutamine-hydrolyzing) (EC 6.3.5.9). Genes: cobB (San01_52000, A0A5J4LL17)
  hydrogenobyrinate + 2 L-glutamine + 2 ATP + 2 H2O = hydrogenobyrinate a,c-diamide + 2 L-glutamate + 2 ADP + 2 phosphate + 2 H(+) [RHEA:12544]

Sub-pathway: cob(II)yrinate a,c-diamide from sirohydrochlorin (anaerobic route)
Step 6 of 10: cobalt-precorrin-5B (C(1))-methyltransferase (EC 2.1.1.195). Genes: cbiD (San01_41680, A0A5J4LIE1)
  Co-precorrin-5B + S-adenosyl-L-methionine = Co-precorrin-6A + S-adenosyl-L-homocysteine [RHEA:26285]

Sub-pathway: adenosylcobalamin from cob(II)yrinate a,c-diamide
Step 2 of 7: corrinoid adenosyltransferase (EC 2.5.1.17). Genes: San01_31280 (A0A5J4LFB6)
  2 cob(II)alamin + reduced [electron-transfer flavoprotein] + 2 ATP = 2 adenosylcob(III)alamin + 2 triphosphate + oxidized [electron-transfer flavoprotein] + 3 H(+) [RHEA:28671]
  2 cob(II)yrinate a,c diamide + reduced [electron-transfer flavoprotein] + 2 ATP = 2 adenosylcob(III)yrinate a,c-diamide + 2 triphosphate + oxidized [electron-transfer flavoprotein] + 3 H(+) [RHEA:11528]
Step 5 of 7: adenosylcobinamide-phosphate guanylyltransferase (EC 2.7.7.62); adenosylcobinamide kinase (EC 2.7.1.156). Genes: San01_66000 (A0A5J4LQ38)
  adenosylcob(III)inamide phosphate + GTP + H(+) = adenosylcob(III)inamide-GDP + diphosphate [RHEA:22712]
  adenosylcob(III)inamide + ATP = adenosylcob(III)inamide phosphate + ADP + H(+) [RHEA:15769]
  adenosylcob(III)inamide + GTP = adenosylcob(III)inamide phosphate + GDP + H(+) [RHEA:15765]
Step 7 of 7: adenosylcobinamide-GDP ribazoletransferase (EC 2.7.8.26). Genes: cobS (San01_66060, A0A5J4LV08)
  alpha-ribazole + adenosylcob(III)inamide-GDP = adenosylcob(III)alamin + GMP + H(+) [RHEA:16049]
  alpha-ribazole 5'-phosphate + adenosylcob(III)inamide-GDP = adenosylcob(III)alamin 5'-phosphate + GMP + H(+) [RHEA:23560]

Not placed at a step:
Other members. Genes: cobL (San01_41640, A0A5J4LBJ2), San01_41690 (A0A5J4LI38), cobH (San01_41760, A0A5J4LJG9), cobD (San01_52040, A0A5J4LM70), cobM (San01_41650, A0A5J4LMA2), cobI (San01_41750, A0A5J4LMB6), San01_62040 (A0A5J4LQ81), cobQ (San01_52030, A0A5J4LQQ3)

Pathway: adenosylcobalamin biosynthesis (cofactor biosynthesis) in Streptomyces angustmyceticus.
